Polyketide sugar unit biosynthesis - Segniliparus rotundus
KEGG pathway srt00523
Organism: Segniliparus rotundus (Prokaryotes > Bacteria > Actinomycetota > Segniliparus)
The steps and any description are KEGG's general ones. This genome's genes are matched to them by orthology.
Class: Metabolism > Metabolism of terpenoids and polyketides

## dTDP-L-Rha biosynthesis, Glc-1P => dTDP-L-Rha (module M00793, complete in this genome)
1. D-Glucose 1-phosphate => dTDP-glucose. dTTP + D-Glucose 1-phosphate <=> Diphosphate + dTDP-glucose (R02328, EC 2.7.7.24). Catalysed by glucose-1-phosphate thymidylyltransferase: Srot_2263.
2. dTDP-glucose => dTDP-4-oxo-6-deoxy-D-glucose. dTDP-glucose <=> dTDP-4-oxo-6-deoxy-D-glucose + H2O (R06513, EC 4.2.1.46). Catalysed by dTDP-glucose 4,6-dehydratase: Srot_2264.
3. dTDP-4-oxo-6-deoxy-D-glucose <=> dTDP-4-dehydro-beta-L-rhamnose (R06514, EC 5.1.3.13). Catalysed by dTDP-4-dehydrorhamnose 3,5-epimerase: Srot_2262.
4. dTDP-4-dehydro-beta-L-rhamnose => dTDP-L-rhamnose. dTDP-L-rhamnose + NADP+ <=> dTDP-4-dehydro-beta-L-rhamnose + NADPH + H+ (R02777, EC 1.1.1.133). Catalysed by dTDP-4-dehydrorhamnose reductase: Srot_2675.

## Modules complete in this genome
* dTDP-L-Rha biosynthesis, Glc-1P => dTDP-L-Rha (M00793)
